Chorismate biosynthesis in Penicilliopsis zonata CBS 506.65

Class: Metabolic intermediate biosynthesis. Proteins placed by automatic annotation (unreviewed entries).

Sub-pathway: chorismate from D-erythrose 4-phosphate and phosphoenolpyruvate
Step 1 of 7: 3-deoxy-7-phosphoheptulonate synthase (EC 2.5.1.54). Genes: ASPZODRAFT_134627 (A0A1L9SBI3)
  D-erythrose 4-phosphate + phosphoenolpyruvate + H2O = 7-phospho-2-dehydro-3-deoxy-D-arabino-heptonate + phosphate [RHEA:14717]
Step 6 of 7: 3-phosphoshikimate 1-carboxyvinyltransferase (EC 2.5.1.19); 3-dehydroquinate synthase (EC 4.2.3.4); 3-dehydroquinate dehydratase (EC 4.2.1.10); shikimate dehydrogenase (NADP(+)) (EC 1.1.1.25); shikimate kinase (EC 2.7.1.71). Genes: ASPZODRAFT_128572 (A0A1L9SSA5)
  3-phosphoshikimate + phosphoenolpyruvate = 5-O-(1-carboxyvinyl)-3-phosphoshikimate + phosphate [RHEA:21256]
  7-phospho-2-dehydro-3-deoxy-D-arabino-heptonate = 3-dehydroquinate + phosphate [RHEA:21968]
  3-dehydroquinate = 3-dehydroshikimate + H2O [RHEA:21096]
  shikimate + NADP(+) = 3-dehydroshikimate + NADPH + H(+) [RHEA:17737]
  shikimate + ATP = 3-phosphoshikimate + ADP + H(+) [RHEA:13121]
Step 7 of 7: chorismate synthase (EC 4.2.3.5). Genes: ASPZODRAFT_158449 (A0A1L9SJZ3)
  5-O-(1-carboxyvinyl)-3-phosphoshikimate = chorismate + phosphate [RHEA:21020]
